Organism: Gordonia malaquae NBRC 108250. Proteins placed by automatic annotation (unreviewed entries).

Member: aconitate hydratase (EC 4.2.1.3); 2-methylisocitrate dehydratase (EC 4.2.1.99). Genes: acn (GM1_010_00120, M3VEN2)
  citrate = D-threo-isocitrate [RHEA:10336]
  (2S,3R)-3-hydroxybutane-1,2,3-tricarboxylate = 2-methyl-cis-aconitate + H2O [RHEA:17941]
Member: methylisocitrate lyase (EC 4.1.3.30). Genes: prpB (GM1_020_00320, M3VBQ4)
  (2S,3R)-3-hydroxybutane-1,2,3-tricarboxylate = pyruvate + succinate [RHEA:16809]
Member: 2-methylisocitrate dehydratase (EC 4.2.1.99). Genes: leuC (GM1_033_00500, M3UN24)
  (2S,3R)-3-hydroxybutane-1,2,3-tricarboxylate = 2-methyl-cis-aconitate + H2O [RHEA:17941]

Pathway: propanoate degradation (organic acid metabolism) in Gordonia malaquae NBRC 108250.
